Tricarboxylic acid cycle in Brachypodium distachyon

Class: Carbohydrate metabolism. Proteins placed by automatic annotation (unreviewed entries).

Sub-pathway: succinate from succinyl-CoA (ligase route)
Step 1 of 1: succinate--CoA ligase (ADP-forming) (EC 6.2.1.5). Genes: LOC100843332 (I1GT20), LOC100835038 (I1IBP6)
  succinate + ATP + CoA = succinyl-CoA + ADP + phosphate [RHEA:17661]

Sub-pathway: fumarate from succinate (eukaryal route)
Step 1 of 1: succinate dehydrogenase (EC 1.3.5.1). Genes: LOC100831380 (I1GMR9), LOC100823502 (I1H3W3), LOC100841750 (I1I0K5), LOC100839755 (A0A0Q3H9N5)
  a quinone + succinate = fumarate + a quinol [RHEA:40523]

Not placed at a step:
Other members. Genes: LOC100835038 (A0A0Q3FLA7)
